EMBL GEMs Patulibacter medicamentivorans I11: Amino Acid Metabolism
Organism: Patulibacter medicamentivorans I11
3 reactions and 4 genes.
The model file names no subsystems; reactions are grouped by the subsystem or pathway that their identifiers have in BiGG, VMH, KEGG or MetaCyc, so a group may be only a fragment of its pathway.

1. L-alanine dehydrogenase, EC 1.4.1.1
   L-Alanine + H2O + NAD+ → H+ + NADH + Ammonium + Pyruvate  (cytosol)
   Genes: WP_007571731.1

2. PUTA3, EC 1.2.1.88
   L-Glutamate 5-semialdehyde + H2O + NAD+ → L-Glutamate + 2 H+ + NADH  (cytosol)
   Genes: WP_081488509.1

3. Ornithine transacetylase, EC 2.3.1.35
   N2-Acetyl-L-ornithine + L-Glutamate ⇌ N-Acetyl-L-glutamate + Ornithine  (cytosol)
   Genes: WP_007570225.1 or WP_007576329.1